L-cysteine biosynthesis in Bradyrhizobium macuxiense

Class: Amino-acid biosynthesis. Proteins placed by automatic annotation (unreviewed entries).

Sub-pathway: L-cysteine from L-serine
Step 1 of 2: serine O-acetyltransferase (EC 2.3.1.30). Genes: AS156_12970 (A0A109JLY9), FBZ93_113171 (A0A560L7L0)
  L-serine + acetyl-CoA = O-acetyl-L-serine + CoA [RHEA:24560]
Step 2 of 2: cysteine synthase (EC 2.5.1.47). Genes: AS156_39715 (A0A109JYL2), FBZ93_10155 (A0A560MHA2)
  O-acetyl-L-serine + hydrogen sulfide = L-cysteine + acetate [RHEA:14829]

Not placed at a step:
Other members. Genes: FBZ93_10570 (A0A560LXT2)
